Organism: Pseudomonas frederiksbergensis. Proteins placed by automatic annotation (unreviewed entries).

Sub-pathway: precorrin-2 from uroporphyrinogen III
Step 1 of 1: uroporphyrinogen-III C-methyltransferase (EC 2.1.1.107); sirohydrochlorin ferrochelatase (EC 4.99.1.4); precorrin-2 dehydrogenase (EC 1.3.1.76). Genes: cysG (BLL42_02645, A0A1J0EFK9), cysG (BK666_06785, A0A423KB58)
  uroporphyrinogen III + 2 S-adenosyl-L-methionine = precorrin-2 + 2 S-adenosyl-L-homocysteine + H(+) [RHEA:32459]
  siroheme + 2 H(+) = sirohydrochlorin + Fe(2+) [RHEA:24360]
  precorrin-2 + NAD(+) = sirohydrochlorin + NADH + 2 H(+) [RHEA:15613]

Not placed at a step:
Other members. Genes: BLL42_04695 (A0A1J0EGM5), BK666_19155 (A0A423JYZ3)

Pathway: siroheme biosynthesis (porphyrin-containing compound metabolism) in Pseudomonas frederiksbergensis.
